Pathway: Fatty acid biosynthesis - Rhodanobacter denitrificans
KEGG pathway rhd00061
Organism: Rhodanobacter denitrificans (Prokaryotes > Bacteria > other Gammaproteobacteria > Rhodanobacter)
Genes are placed on KEGG's reference pathway by orthology. The organism may not use every step.
Class: Metabolism > Lipid metabolism

Fatty acid biosynthesis, elongation (module M00083, complete in this genome):
(1) Acetyl-[acyl-carrier protein] + Malonyl-[acyl-carrier protein] => Acetoacetyl-[acp]. Acetyl-[acyl-carrier protein] + Malonyl-[acyl-carrier protein] <=> Acetoacetyl-[acp] + CO2 + Acyl-carrier protein (R04355, EC 2.3.1.179, 2.3.1.41). Catalysed by 3-oxoacyl-[acyl-carrier-protein] synthase I: R2APBS1_2913, R2APBS1_3758; 3-oxoacyl-[acyl-carrier-protein] synthase II: R2APBS1_1450.
(2) Acetoacetyl-[acp] <=> (3R)-3-Hydroxybutanoyl-[acyl-carrier protein]. (3R)-3-Hydroxybutanoyl-[acyl-carrier protein] + NADP+ <=> Acetoacetyl-[acp] + NADPH + H+ (R04533, EC 1.1.1.100). Catalysed by 3-oxoacyl-[acyl-carrier protein] reductase: R2APBS1_1172, R2APBS1_1448, R2APBS1_3762.
(3) (3R)-3-Hydroxybutanoyl-[acyl-carrier protein] <=> But-2-enoyl-[acyl-carrier protein]. (3R)-3-Hydroxybutanoyl-[acyl-carrier protein] <=> But-2-enoyl-[acyl-carrier protein] + H2O (R04428, EC 4.2.1.59). Catalysed by 3-hydroxyacyl-[acyl-carrier protein] dehydratase / trans-2-decenoyl-[acyl-carrier protein] isomerase: R2APBS1_2914; 3-hydroxyacyl-[acyl-carrier-protein] dehydratase: R2APBS1_1032, R2APBS1_3767.
(4) But-2-enoyl-[acyl-carrier protein] <=> Butyryl-[acp]. Butyryl-[acp] + NAD+ <=> But-2-enoyl-[acyl-carrier protein] + NADH + H+ (R04429, EC 1.3.1.9). Catalysed by enoyl-[acyl-carrier protein] reductase / trans-2-enoyl-CoA reductase (NAD+): R2APBS1_2220.
(5) Butyryl-[acp] + Malonyl-[acyl-carrier protein] => 3-Oxohexanoyl-[acp]. Butyryl-[acp] + Malonyl-[acyl-carrier protein] <=> 3-Oxohexanoyl-[acp] + CO2 + Acyl-carrier protein (R04952, EC 2.3.1.179, 2.3.1.41). Catalysed by 3-oxoacyl-[acyl-carrier-protein] synthase I: R2APBS1_2913, R2APBS1_3758; 3-oxoacyl-[acyl-carrier-protein] synthase II: R2APBS1_1450.
(6) 3-Oxohexanoyl-[acp] <=> (3R)-3-Hydroxyhexanoyl-[acyl-carrier protein]. (3R)-3-Hydroxyhexanoyl-[acyl-carrier protein] + NADP+ <=> 3-Oxohexanoyl-[acp] + NADPH + H+ (R04953, EC 1.1.1.100). Catalysed by 3-oxoacyl-[acyl-carrier protein] reductase: R2APBS1_1172, R2APBS1_1448, R2APBS1_3762.
(7) (3R)-3-Hydroxyhexanoyl-[acyl-carrier protein] <=> trans-Hex-2-enoyl-[acp]. (3R)-3-Hydroxyhexanoyl-[acyl-carrier protein] <=> trans-Hex-2-enoyl-[acp] + H2O (R04954, EC 4.2.1.59). Catalysed by 3-hydroxyacyl-[acyl-carrier protein] dehydratase / trans-2-decenoyl-[acyl-carrier protein] isomerase: R2APBS1_2914; 3-hydroxyacyl-[acyl-carrier-protein] dehydratase: R2APBS1_1032, R2APBS1_3767.
(8) trans-Hex-2-enoyl-[acp] <=> Hexanoyl-[acp]. Hexanoyl-[acp] + NAD+ <=> trans-Hex-2-enoyl-[acp] + NADH + H+ (R04955, EC 1.3.1.9). Catalysed by enoyl-[acyl-carrier protein] reductase / trans-2-enoyl-CoA reductase (NAD+): R2APBS1_2220.
(9) Hexanoyl-[acp] + Malonyl-[acyl-carrier protein] => 3-Oxooctanoyl-[acp]. Hexanoyl-[acp] + Malonyl-[acyl-carrier protein] <=> 3-Oxooctanoyl-[acp] + CO2 + Acyl-carrier protein (R04957, EC 2.3.1.179, 2.3.1.41). Catalysed by 3-oxoacyl-[acyl-carrier-protein] synthase I: R2APBS1_2913, R2APBS1_3758; 3-oxoacyl-[acyl-carrier-protein] synthase II: R2APBS1_1450.
(10) 3-Oxooctanoyl-[acp] <=> (3R)-3-Hydroxyoctanoyl-[acyl-carrier protein]. (3R)-3-Hydroxyoctanoyl-[acyl-carrier protein] + NADP+ <=> 3-Oxooctanoyl-[acp] + NADPH + H+ (R04536, EC 1.1.1.100). Catalysed by 3-oxoacyl-[acyl-carrier protein] reductase: R2APBS1_1172, R2APBS1_1448, R2APBS1_3762.
(11) (3R)-3-Hydroxyoctanoyl-[acyl-carrier protein] <=> trans-Oct-2-enoyl-[acp]. (3R)-3-Hydroxyoctanoyl-[acyl-carrier protein] <=> trans-Oct-2-enoyl-[acp] + H2O (R04537, EC 4.2.1.59). Catalysed by 3-hydroxyacyl-[acyl-carrier protein] dehydratase / trans-2-decenoyl-[acyl-carrier protein] isomerase: R2APBS1_2914; 3-hydroxyacyl-[acyl-carrier-protein] dehydratase: R2APBS1_1032, R2APBS1_3767.
(12) trans-Oct-2-enoyl-[acp] <=> Octanoyl-[acp]. Octanoyl-[acp] + NAD+ <=> trans-Oct-2-enoyl-[acp] + NADH + H+ (R04958, EC 1.3.1.9). Catalysed by enoyl-[acyl-carrier protein] reductase / trans-2-enoyl-CoA reductase (NAD+): R2APBS1_2220.
(13) Octanoyl-[acp] + Malonyl-[acyl-carrier protein] => 3-Oxodecanoyl-[acp]. Octanoyl-[acp] + Malonyl-[acyl-carrier protein] <=> 3-Oxodecanoyl-[acp] + CO2 + Acyl-carrier protein (R04960, EC 2.3.1.179, 2.3.1.41). Catalysed by 3-oxoacyl-[acyl-carrier-protein] synthase I: R2APBS1_2913, R2APBS1_3758; 3-oxoacyl-[acyl-carrier-protein] synthase II: R2APBS1_1450.
(14) 3-Oxodecanoyl-[acp] <=> (3R)-3-Hydroxydecanoyl-[acyl-carrier protein]. (3R)-3-Hydroxydecanoyl-[acyl-carrier protein] + NADP+ <=> 3-Oxodecanoyl-[acp] + NADPH (R04534, EC 1.1.1.100). Catalysed by 3-oxoacyl-[acyl-carrier protein] reductase: R2APBS1_1172, R2APBS1_1448, R2APBS1_3762.
(15) (3R)-3-Hydroxydecanoyl-[acyl-carrier protein] <=> trans-Dec-2-enoyl-[acp]. (3R)-3-Hydroxydecanoyl-[acyl-carrier protein] <=> trans-Dec-2-enoyl-[acp] + H2O (R04535, EC 4.2.1.59). Catalysed by 3-hydroxyacyl-[acyl-carrier protein] dehydratase / trans-2-decenoyl-[acyl-carrier protein] isomerase: R2APBS1_2914; 3-hydroxyacyl-[acyl-carrier-protein] dehydratase: R2APBS1_1032, R2APBS1_3767.
(16) trans-Dec-2-enoyl-[acp] <=> Decanoyl-[acp]. Decanoyl-[acp] + NAD+ <=> trans-Dec-2-enoyl-[acp] + NADH + H+ (R04961, EC 1.3.1.9). Catalysed by enoyl-[acyl-carrier protein] reductase / trans-2-enoyl-CoA reductase (NAD+): R2APBS1_2220.
(17) Decanoyl-[acp] + Malonyl-[acyl-carrier protein] => 3-Oxododecanoyl-[acp]. Decanoyl-[acp] + Malonyl-[acyl-carrier protein] <=> 3-Oxododecanoyl-[acp] + CO2 + Acyl-carrier protein (R04963, EC 2.3.1.179, 2.3.1.41). Catalysed by 3-oxoacyl-[acyl-carrier-protein] synthase I: R2APBS1_2913, R2APBS1_3758; 3-oxoacyl-[acyl-carrier-protein] synthase II: R2APBS1_1450.
(18) 3-Oxododecanoyl-[acp] <=> (3R)-3-Hydroxydodecanoyl-[acyl-carrier protein]. (3R)-3-Hydroxydodecanoyl-[acyl-carrier protein] + NADP+ <=> 3-Oxododecanoyl-[acp] + NADPH + H+ (R04964, EC 1.1.1.100). Catalysed by 3-oxoacyl-[acyl-carrier protein] reductase: R2APBS1_1172, R2APBS1_1448, R2APBS1_3762.
(19) (3R)-3-Hydroxydodecanoyl-[acyl-carrier protein] <=> trans-Dodec-2-enoyl-[acp]. (3R)-3-Hydroxydodecanoyl-[acyl-carrier protein] <=> trans-Dodec-2-enoyl-[acp] + H2O (R04965, EC 4.2.1.59). Catalysed by 3-hydroxyacyl-[acyl-carrier protein] dehydratase / trans-2-decenoyl-[acyl-carrier protein] isomerase: R2APBS1_2914; 3-hydroxyacyl-[acyl-carrier-protein] dehydratase: R2APBS1_1032, R2APBS1_3767.
(20) trans-Dodec-2-enoyl-[acp] <=> Dodecanoyl-[acyl-carrier protein]. Dodecanoyl-[acyl-carrier protein] + NAD+ <=> trans-Dodec-2-enoyl-[acp] + NADH + H+ (R04724, EC 1.3.1.9). Catalysed by enoyl-[acyl-carrier protein] reductase / trans-2-enoyl-CoA reductase (NAD+): R2APBS1_2220.
(21) Dodecanoyl-[acyl-carrier protein] + Malonyl-[acyl-carrier protein] => 3-Oxotetradecanoyl-[acp]. Dodecanoyl-[acyl-carrier protein] + Malonyl-[acyl-carrier protein] <=> 3-Oxotetradecanoyl-[acp] + CO2 + Acyl-carrier protein (R04726, EC 2.3.1.179, 2.3.1.41). Catalysed by 3-oxoacyl-[acyl-carrier-protein] synthase I: R2APBS1_2913, R2APBS1_3758; 3-oxoacyl-[acyl-carrier-protein] synthase II: R2APBS1_1450.
(22) 3-Oxotetradecanoyl-[acp] <=> (3R)-3-Hydroxytetradecanoyl-[acyl-carrier protein]. (3R)-3-Hydroxytetradecanoyl-[acyl-carrier protein] + NADP+ <=> 3-Oxotetradecanoyl-[acp] + NADPH + H+ (R04566, EC 1.1.1.100). Catalysed by 3-oxoacyl-[acyl-carrier protein] reductase: R2APBS1_1172, R2APBS1_1448, R2APBS1_3762.
(23) (3R)-3-Hydroxytetradecanoyl-[acyl-carrier protein] <=> trans-Tetradec-2-enoyl-[acp]. (3R)-3-Hydroxytetradecanoyl-[acyl-carrier protein] <=> trans-Tetradec-2-enoyl-[acp] + H2O (R04568, EC 4.2.1.59). Catalysed by 3-hydroxyacyl-[acyl-carrier protein] dehydratase / trans-2-decenoyl-[acyl-carrier protein] isomerase: R2APBS1_2914; 3-hydroxyacyl-[acyl-carrier-protein] dehydratase: R2APBS1_1032, R2APBS1_3767.
(24) trans-Tetradec-2-enoyl-[acp] <=> Tetradecanoyl-[acp]. Tetradecanoyl-[acp] + NAD+ <=> trans-Tetradec-2-enoyl-[acp] + NADH + H+ (R04966, EC 1.3.1.9). Catalysed by enoyl-[acyl-carrier protein] reductase / trans-2-enoyl-CoA reductase (NAD+): R2APBS1_2220.
(25) Tetradecanoyl-[acp] + Malonyl-[acyl-carrier protein] => 3-Oxohexadecanoyl-[acp]. Tetradecanoyl-[acp] + Malonyl-[acyl-carrier protein] <=> 3-Oxohexadecanoyl-[acp] + CO2 + Acyl-carrier protein (R04968, EC 2.3.1.179, 2.3.1.41). Catalysed by 3-oxoacyl-[acyl-carrier-protein] synthase I: R2APBS1_2913, R2APBS1_3758; 3-oxoacyl-[acyl-carrier-protein] synthase II: R2APBS1_1450.
(26) 3-Oxohexadecanoyl-[acp] <=> (3R)-3-Hydroxypalmitoyl-[acyl-carrier protein]. (3R)-3-Hydroxypalmitoyl-[acyl-carrier protein] + NADP+ <=> 3-Oxohexadecanoyl-[acp] + NADPH + H+ (R04543, EC 1.1.1.100). Catalysed by 3-oxoacyl-[acyl-carrier protein] reductase: R2APBS1_1172, R2APBS1_1448, R2APBS1_3762.
(27) (3R)-3-Hydroxypalmitoyl-[acyl-carrier protein] <=> trans-Hexadec-2-enoyl-[acp]. (3R)-3-Hydroxypalmitoyl-[acyl-carrier protein] <=> trans-Hexadec-2-enoyl-[acp] + H2O (R04544, EC 4.2.1.59). Catalysed by 3-hydroxyacyl-[acyl-carrier protein] dehydratase / trans-2-decenoyl-[acyl-carrier protein] isomerase: R2APBS1_2914; 3-hydroxyacyl-[acyl-carrier-protein] dehydratase: R2APBS1_1032, R2APBS1_3767.
(28) trans-Hexadec-2-enoyl-[acp] <=> Hexadecanoyl-[acp]. Hexadecanoyl-[acp] + NAD+ <=> trans-Hexadec-2-enoyl-[acp] + NADH + H+ (R04969, EC 1.3.1.9). Catalysed by enoyl-[acyl-carrier protein] reductase / trans-2-enoyl-CoA reductase (NAD+): R2APBS1_2220.

Fatty acid biosynthesis, initiation (module M00082, complete in this genome):
(1) Acetyl-CoA <=> Malonyl-CoA. ATP + Acetyl-CoA + HCO3- <=> ADP + Orthophosphate + Malonyl-CoA (R00742, EC 6.4.1.2). Catalysed by acetyl-CoA carboxylase, biotin carboxylase subunit: R2APBS1_0339; acetyl-CoA carboxylase carboxyl transferase subunit alpha: R2APBS1_1024; acetyl-CoA carboxylase carboxyl transferase subunit beta: R2APBS1_1351; acetyl-CoA carboxylase biotin carboxyl carrier protein: R2APBS1_0340.
(2) Malonyl-CoA => Malonyl-[acyl-carrier protein]. Malonyl-CoA + Acyl-carrier protein <=> CoA + Malonyl-[acyl-carrier protein] (R01626, EC 2.3.1.39). Catalysed by [acyl-carrier-protein] S-malonyltransferase: R2APBS1_1447.
(3) From the substrate of step 1: Acetyl-CoA => Acetyl-[acyl-carrier protein]. Reaction R01624. No gene is listed for this step.
(4) Acetyl-[acyl-carrier protein] + Malonyl-[acyl-carrier protein] => Acetoacetyl-[acp]. Reaction R04355 (R2APBS1_2913, R2APBS1_3758, R2APBS1_1450), as in step 1 of module M00083.
* Alternative to steps 3-4: Acetyl-CoA + Malonyl-[acyl-carrier protein] => Acetoacetyl-[acp]. Acetyl-CoA + Malonyl-[acyl-carrier protein] <=> Acetoacetyl-[acp] + CoA + CO2 (R10707, EC 2.3.1.180). Catalysed by 3-oxoacyl-[acyl-carrier-protein] synthase III: R2APBS1_1446.

Further reactions:
* Hexadecanoic acid => Palmitoyl-CoA. ATP + Hexadecanoic acid + CoA <=> AMP + Palmitoyl-CoA + Diphosphate (R01280, EC 6.2.1.3). Catalysed by long-chain-fatty-acid---CoA ligase: R2APBS1_1526.
* Acyl-[acyl-carrier protein] + Malonyl-[acyl-carrier protein] => 3-Oxoacyl-[acyl-carrier protein]. Acyl-[acyl-carrier protein] + Malonyl-[acyl-carrier protein] <=> 3-Oxoacyl-[acyl-carrier protein] + CO2 + Acyl-carrier protein (R02768, EC 2.3.1.179, 2.3.1.41). Catalysed by 3-oxoacyl-[acyl-carrier-protein] synthase I: R2APBS1_2913, R2APBS1_3758; 3-oxoacyl-[acyl-carrier-protein] synthase II: R2APBS1_1450.
* 3-Oxoacyl-[acyl-carrier protein] <=> (3R)-3-Hydroxyacyl-[acyl-carrier protein]. (3R)-3-Hydroxyacyl-[acyl-carrier protein] + NADP+ <=> 3-Oxoacyl-[acyl-carrier protein] + NADPH + H+ (R02767, EC 1.1.1.100). Catalysed by 3-oxoacyl-[acyl-carrier protein] reductase: R2APBS1_1172, R2APBS1_1448, R2APBS1_3762.
* (3R)-3-Hydroxyacyl-[acyl-carrier protein] <=> trans-2,3-Dehydroacyl-[acyl-carrier protein]. (3R)-3-Hydroxyacyl-[acyl-carrier protein] <=> trans-2,3-Dehydroacyl-[acyl-carrier protein] + H2O (R10208, EC 4.2.1.59). Catalysed by 3-hydroxyacyl-[acyl-carrier protein] dehydratase / trans-2-decenoyl-[acyl-carrier protein] isomerase: R2APBS1_2914; 3-hydroxyacyl-[acyl-carrier-protein] dehydratase: R2APBS1_1032, R2APBS1_3767.
* trans-2,3-Dehydroacyl-[acyl-carrier protein] <=> Acyl-[acyl-carrier protein]. Acyl-[acyl-carrier protein] + NAD+ <=> trans-2,3-Dehydroacyl-[acyl-carrier protein] + NADH + H+ (R01403, EC 1.3.1.9). Catalysed by enoyl-[acyl-carrier protein] reductase / trans-2-enoyl-CoA reductase (NAD+): R2APBS1_2220.
* Hexadecanoyl-[acp] + Malonyl-[acyl-carrier protein] => 3-Oxostearoyl-[acp]. Hexadecanoyl-[acp] + Malonyl-[acyl-carrier protein] <=> 3-Oxostearoyl-[acp] + Acyl-carrier protein + CO2 (R07762, EC 2.3.1.179, 2.3.1.41). Catalysed by 3-oxoacyl-[acyl-carrier-protein] synthase I: R2APBS1_2913, R2APBS1_3758; 3-oxoacyl-[acyl-carrier-protein] synthase II: R2APBS1_1450.
* 3-Oxostearoyl-[acp] <=> (3R)-3-Hydroxyoctadecanoyl-[acyl-carrier protein]. 3-Oxostearoyl-[acp] + NADPH + H+ <=> (3R)-3-Hydroxyoctadecanoyl-[acyl-carrier protein] + NADP+ (R07763, EC 1.1.1.100). Catalysed by 3-oxoacyl-[acyl-carrier protein] reductase: R2APBS1_1172, R2APBS1_1448, R2APBS1_3762.
* (3R)-3-Hydroxyoctadecanoyl-[acyl-carrier protein] <=> (2E)-Octadecenoyl-[acp]. (3R)-3-Hydroxyoctadecanoyl-[acyl-carrier protein] <=> (2E)-Octadecenoyl-[acp] + H2O (R07764, EC 2.3.1.-, 4.2.1.-). Catalysed by 3-hydroxyacyl-[acyl-carrier-protein] dehydratase: R2APBS1_1032, R2APBS1_3767.
* trans-Dec-2-enoyl-[acp] <=> cis-Dec-3-enoyl-[acp] (R07639, EC 5.3.3.14). Catalysed by 3-hydroxyacyl-[acyl-carrier protein] dehydratase / trans-2-decenoyl-[acyl-carrier protein] isomerase: R2APBS1_2914.
* Long-chain fatty acid => Long-chain acyl-CoA. ATP + Long-chain fatty acid + CoA <=> AMP + Diphosphate + Long-chain acyl-CoA (R00390, EC 6.2.1.3). Catalysed by long-chain-fatty-acid---CoA ligase: R2APBS1_1526.

Other genes on the map:
* R2APBS1_1089: acyl carrier protein [K02078]
* R2APBS1_1449: acyl carrier protein [K02078]
* R2APBS1_3769: acyl carrier protein [K02078]

Modules complete in this genome:
* beta-Oxidation, acyl-CoA synthesis (M00086)
* Fatty acid biosynthesis, initiation (M00082)
* Fatty acid biosynthesis, elongation (M00083)
